N-acetylmuramate degradation in Zobellella denitrificans

Class: Amino-sugar metabolism. Proteins placed by automatic annotation (unreviewed entries).

Member: N-acetylmuramic acid 6-phosphate etherase (EC 4.2.1.126). Genes: murQ (AN401_00610, A0A291HK95)
  N-acetyl-D-muramate 6-phosphate + H2O = N-acetyl-D-glucosamine 6-phosphate + (R)-lactate [RHEA:26410]
